Oxidative Phosphorylation in Prochlorothrix hollandica PCC 9006 CALU 1027
Subsystem of EMBL GEMs Prochlorothrix hollandica PCC 9006 CALU 1027, a genome-scale metabolic model of Prochlorothrix hollandica PCC 9006 CALU 1027. It holds 12 reactions and 30 genes.
The model file names no subsystems; reactions are grouped by the subsystem or pathway that their identifiers have in BiGG, VMH, KEGG or MetaCyc, so a group may be only a fragment of its pathway.

1. NADH dehydrogenase (menaquinone-8 & 0 protons) (NADH10)
   H+ + Menaquinone 8 + NADH -> Menaquinol 8 + NAD+  (cytosol)
   Genes: WP_017713237.1

2. NADH dehydrogenase (ubiquinone-8 ) (NADH5)
   H+ + NADH + Ubiquinone-8 -> NAD+ + Ubiquinol-8  (cytosol)
   Genes: WP_017710908.1 or WP_017712773.1 or WP_017713237.1

3. NADH dehydrogenase (demethylmenaquinone-8 & 0 protons) (NADH9)
   2-Demethylmenaquinone 8 + H+ + NADH -> 2-Demethylmenaquinol 8 + NAD+  (cytosol)
   Genes: WP_017713237.1

4. NADPH Quinone Reductase (Ubiquinone-8) (NADPHQR2)
   H+ + NADPH + Ubiquinone-8 -> NADP+ + Ubiquinol-8  (cytosol)
   Genes: WP_017712248.1

5. NAD transhydrogenase (NADTRHD), EC 1.6.1.3
   NAD+ + NADPH -> NADH + NADP+  (cytosol)
   Genes: WP_017714128.1 and WP_017714129.1

6. Succinate dehydrogenase (irreversible) (SUCDi)
   Ubiquinone-8 + Succinate -> Fumarate + Ubiquinol-8  (cytosol)
   Genes: WP_017712457.1 and WP_017713723.1

7. Thioredoxin reductase (NADPH) (TRDR), EC 1.8.1.9
   H+ + NADPH + Oxidized thioredoxin -> NADP+ + Reduced thioredoxin  (cytosol)
   Genes: WP_016923825.1

8. Cytochrome b6/f complex periplasm (CBFC2pp)
   2 H+ [cytosol] + Plastoquinol [periplasm] + 2 Ferricytochrome c6 [periplasm] -> 4 H+ [periplasm] + Plastoquinone [periplasm] + 2 Ferrocytochrome c6 [periplasm]

9. Cytochrome c oxidase, synechocystis (2 protons) (CYO1bpp_syn)
   4 H+ [cytosol] + 0.5 O2 [periplasm] + 2 Ferrocytochrome c6 [periplasm] -> 2 H+ [periplasm] + H2O [periplasm] + 2 Ferricytochrome c6 [periplasm]
   Genes: WP_016922743.1 and WP_016923753.1 and WP_017711393.1

10. NAD(P)H dehydrogenase (plastoquinone-8 & 3 protons) (periplasm) (NDH1_1p)
   4 H+ [cytosol] + NADPH [cytosol] + Plastoquinone [periplasm] -> NADP+ [cytosol] + 3 H+ [periplasm] + Plastoquinol [periplasm]
   Genes: (WP_016923290.1 and WP_016924769.1 and WP_016925330.1 and WP_016925554.1 and WP_017710920.1 and WP_017711600.1 and WP_017711602.1 and WP_017711884.1 and WP_017712412.1 and WP_017712773.1 and WP_017712898.1 and WP_017713047.1 and WP_017713048.1 and WP_017713049.1 and WP_017713404.1 and WP_026099491.1) or (WP_016923290.1 and WP_016924769.1 and WP_016925330.1 and WP_016925554.1 and WP_017710920.1 and WP_017711600.1 and WP_017711602.1 and WP_017711884.1 and WP_017712412.1 and WP_017712773.1 and WP_017713047.1 and WP_017713048.1 and WP_017713049.1 and WP_017713404.1 and WP_026099491.1 and WP_044077128.1)

11. Cytochrome oxidase bd (plastocianine-8  2 protons) (periplasm) (CYTBDpp_1)
   0.5 O2 + Plastoquinol -> H2O + Plastoquinone  (periplasm)
   Genes: WP_017710852.1 and WP_017710853.1

12. NAD(P)H dehydrogenase (plastoquinone-8 & 3 protons) (periplasm) (NDH1_2p)
   4 H+ [cytosol] + NADH [cytosol] + Plastoquinone [periplasm] -> NAD+ [cytosol] + 3 H+ [periplasm] + Plastoquinol [periplasm]
   Genes: (WP_016923290.1 and WP_016924769.1 and WP_016925330.1 and WP_016925554.1 and WP_017710920.1 and WP_017711600.1 and WP_017711602.1 and WP_017711884.1 and WP_017712412.1 and WP_017712773.1 and WP_017712898.1 and WP_017713047.1 and WP_017713048.1 and WP_017713049.1 and WP_017713404.1 and WP_026099491.1) or (WP_016923290.1 and WP_016924769.1 and WP_016925330.1 and WP_016925554.1 and WP_017710920.1 and WP_017711600.1 and WP_017711602.1 and WP_017711884.1 and WP_017712412.1 and WP_017712773.1 and WP_017713047.1 and WP_017713048.1 and WP_017713049.1 and WP_017713404.1 and WP_026099491.1 and WP_044077128.1)